1,2-propanediol degradation in Paraclostridium bifermentans

Class: Polyol metabolism. Proteins placed by automatic annotation (unreviewed entries).

Member: phosphate propanoyltransferase (EC 2.3.1.222). Genes: pduL (D4A35_13710, A0A1X2JJB5), pduL (D4A35_04525, A0A5P3XEP7)
  propanoyl-CoA + phosphate = propanoyl phosphate + CoA [RHEA:28046]
